Cofactor and Prosthetic Group Biosynthesis in Clostridium ultunense DSM 10521
Subsystem of EMBL GEMs Clostridium ultunense DSM 10521, a genome-scale metabolic model of Clostridium ultunense DSM 10521. It holds 66 reactions and 49 genes.
The model file names no subsystems; reactions are grouped by the subsystem or pathway that their identifiers have in BiGG, VMH, KEGG or MetaCyc, so a group may be only a fragment of its pathway.

reaction | equation | compartment | EC | gene rule | PMID
4-aminobenzoate synthase | 4-amino-4-deoxychorismate -> 4-Aminobenzoate + H+ + Pyruvate | cytosol | 4.1.3.38 | WP_081722818.1 | -
1-deoxy-D-xylulose 5-phosphate synthase | Glyceraldehyde 3-phosphate + H+ + Pyruvate -> CO2 + 1-deoxy-D-xylulose 5-phosphate | cytosol | 2.2.1.7 | - | -
1-deoxy-D-xylulose reductoisomerase | 1-deoxy-D-xylulose 5-phosphate + H+ + NADPH -> 2-C-methyl-D-erythritol 4-phosphate + NADP+ | cytosol | 1.1.1.267 | - | -
2-C-methyl-D-erythritol 4-phosphate cytidylyltransferase | 2-C-methyl-D-erythritol 4-phosphate + CTP + H+ -> 4-(cytidine 5'-diphospho)-2-C-methyl-D-erythritol + Diphosphate | cytosol | 2.7.7.60 | ispD | -
4-(cytidine 5'-diphospho)-2-C-methyl-D-erythritol kinase | 4-(cytidine 5'-diphospho)-2-C-methyl-D-erythritol + ATP -> 2-phospho-4-(cytidine 5'-diphospho)-2-C-methyl-D-erythritol + ADP + H+ | cytosol | 2.7.1.148 | ispE | -
2-C-methyl-D-erythritol 2,4-cyclodiphosphate synthase | 2-phospho-4-(cytidine 5'-diphospho)-2-C-methyl-D-erythritol -> 2-C-methyl-D-erythritol 2,4-cyclodiphosphate + CMP | cytosol | 4.6.1.12 | ispF | -
2C-methyl-D-erythritol 2,4 cyclodiphosphate dehydratase | 2-C-methyl-D-erythritol 2,4-cyclodiphosphate + NADH -> 1-hydroxy-2-methyl-2-(E)-butenyl 4-diphosphate + H2O + NAD+ | cytosol | - | ispG or WP_025641371.1 | -
1-hydroxy-2-methyl-2-(E)-butenyl 4-diphosphate reductase (dmpp) | H+ + 1-hydroxy-2-methyl-2-(E)-butenyl 4-diphosphate + NADH -> Dimethylallyl diphosphate + H2O + NAD+ | cytosol | 1.17.1.2 | CUL_RS0108465 | -
Dimethylallyltranstransferase | Dimethylallyl diphosphate + Isopentenyl diphosphate -> Geranyl diphosphate + Diphosphate | cytosol | 2.5.1.1 | CUL_RS0108670 | -
Geranyltranstransferase | Geranyl diphosphate + Isopentenyl diphosphate -> Farnesyl diphosphate + Diphosphate | cytosol | 2.5.1.10 | CUL_RS0108670 | -
Octaprenyl pyrophosphate synthase | Farnesyl diphosphate + 5 Isopentenyl diphosphate -> All-trans-Octaprenyl diphosphate + 5 Diphosphate | cytosol | 2.5.1.90 | - | -
1,4-dihydroxy-2-naphthoate octaprenyltransferase | 1,4-Dihydroxy-2-naphthoate + All-trans-Octaprenyl diphosphate -> 2-Demethylmenaquinone 8 + CO2 + H+ + Diphosphate | cytosol | - | - | -
Undecaprenyl diphosphate synthase | Farnesyl diphosphate + 8 Isopentenyl diphosphate -> 8 Diphosphate + Undecaprenyl diphosphate | cytosol | 2.5.1, 2.5.1.31, 2.5.1. | CUL_RS0108180 or CUL_RS0115260 | -
Isopentenyl-diphosphate D-isomerase | Isopentenyl diphosphate <-> Dimethylallyl diphosphate | cytosol | 5.3.3.2 | fni | -
1-hydroxy-2-methyl-2-(E)-butenyl 4-diphosphate reductase (ipdp) | H+ + 1-hydroxy-2-methyl-2-(E)-butenyl 4-diphosphate + NADH -> H2O + Isopentenyl diphosphate + NAD+ | cytosol | 1.17.1.2 | CUL_RS0108465 | -
S-adenosylmethione:2-demthylmenaquinole methyltransferase (menaquinone 8) | 2-Demethylmenaquinol 8 + S-Adenosyl-L-methionine -> S-Adenosyl-L-homocysteine + H+ + Menaquinol 8 | cytosol | 2.1.1.163 | CUL_RS0106650 or WP_025640280.1 | -
Cobinamide adenyltransferase | ATP + Cobinamide + H+ <-> Adenosyl cobinamide + Inorganic triphosphate | cytosol | 2.5.1.17 | cobO | -
Cob(I)alamin adenosyltransferase | ATP + Cob(I)alamin + H+ <-> Adenosylcobalamin + Inorganic triphosphate | cytosol | 2.5.1.17 | cobO | -
Cobinamide adenyltransferase | ATP + Cobinamide + H2O -> Adenosyl cobinamide + Phosphate + Diphosphate | cytosol | - | - | -
Cob(I)alamin adenosyltransferase | ATP + Cob(I)alamin + H2O -> Adenosylcobalamin + Phosphate + Diphosphate | cytosol | 2.5.1.17 | - | -
Cyclic pyranopterin monophosphate synthase | GTP + H2O -> Cyclic pyranopterin monophosphate + Diphosphate | cytosol | 4.1.99.18 | - | -
Molybdopterin synthase | Cyclic pyranopterin monophosphate + Cu2+ + 2 MoaD Protein with thiocarboxylate -> 5 H+ + 2 MoaD Protein with carboxylate + Molybdopterin | cytosol | - | CUL_RS0113915 and CUL_RS0113935 | -
Molybdopterin synthase sulfurylase | ATP + H+ + MoaD Protein with carboxylate -> MoaD Protein with bound AMP + Diphosphate | cytosol | - | CUL_RS0107470 or CUL_RS0108365 | -
MoaD sulfuration (nadh, assumed) | IscS with bound sulfur + MoaD Protein with bound AMP + NADH -> AMP + IscS sulfur acceptor protein + MoaD Protein with thiocarboxylate + NAD+ | cytosol | - | CUL_RS0113935 and WP_005587905.1 | -
ISC Cysteine desulfuration | L-Cysteine + IscS sulfur acceptor protein -> L-Alanine + IscS with bound sulfur | cytosol | - | WP_005587905.1 | -
Molybdopterin adenylyltransferase | ATP + H+ + Molybdopterin -> Adenylated molybdopterin + Diphosphate | cytosol | 2.7.7.75 | CUL_RS0113815 | -
Bis-molybdenum cofactor synthase | Molybdenum cofactor + Adenylated molybdopterin -> AMP + Bis-molybdenum cofactor + Cu2+ | cytosol | - | CUL_RS0113845 or CUL_RS0113850 | -
Bis-molybdopterin guanine dinucleotide synthase (single GDP) | Bis-molybdenum cofactor + GTP + H+ -> Bis-molybdopterin mono-guanine dinucleotide + Diphosphate | cytosol | - | mobB or mobA | -
Bis-molybdopterin guanine dinucleotide synthase | Bis-molybdopterin mono-guanine dinucleotide + GTP + H+ -> Bis-molybdopterin guanine dinucleotide + Diphosphate | cytosol | - | mobB or mobA | -
Molybdenum cofactor synthase | 2 H+ + Molybdate + Adenylated molybdopterin -> AMP + Cu2+ + H2O + Molybdenum cofactor | cytosol | - | CUL_RS0113845 or CUL_RS0113850 | -
Dihydrofolate synthase | ATP + Dihydropteroate + L-Glutamate -> ADP + 7,8-Dihydrofolate + H+ + Phosphate | cytosol | 6.3.2.17 | CUL_RS0115735 | -
Dihydrofolate reductase | 7,8-Dihydrofolate + H+ + NADPH <-> NADP+ + 5,6,7,8-Tetrahydrofolate | cytosol | 1.5.1.3 | - | -
1,4-dihydroxy-2-napthoyl-CoA synthase | H+ + O-Succinylbenzoyl-CoA -> 1,4-dihydroxy-2-napthoyl-CoA + H2O | cytosol | - | - | -
1,4-dihydroxy-2-napthoyl-CoA thioesterase | 1,4-dihydroxy-2-napthoyl-CoA + H2O -> CoA + 1,4-Dihydroxy-2-naphthoate + H+ | cytosol | - | CUL_RS0101165 | -
Glutathione oxidoreductase | Oxidized glutathione + H+ + NADPH <-> 2 Reduced glutathione + NADP+ | cytosol | 1.8.1.7 | - | -
GTP cyclohydrolase I | GTP + H2O -> 2-Amino-4-hydroxy-6-(erythro-1,2,3-trihydroxypropyl)dihydropteridine triphosphate + Formate + H+ | cytosol | 3.5.4.16 | - | -
Dihydroneopterin triphosphate pyrophosphatase | 2-Amino-4-hydroxy-6-(erythro-1,2,3-trihydroxypropyl)dihydropteridine triphosphate + H2O -> Dihydroneopterin monophosphate + H+ + Diphosphate | cytosol | 3.6.1.67 | recQ | -
Dihydroneopterin monophosphate dephosphorylase | Dihydroneopterin monophosphate + H2O -> Dihydroneopterin + Phosphate | cytosol | 3.6.1.- | recQ | -
GTP diphosphokinase | ATP + GTP -> AMP + Guanosine 3'-diphosphate 5'-triphosphate + H+ | cytosol | 2.7.6.5 | CUL_RS0107440 | -
Guanosine 3'-diphosphate 5'-triphosphate 3'-diphosphatase | Guanosine 3'-diphosphate 5'-triphosphate + H2O -> GTP + Diphosphate | cytosol | 3.1.7.2 | - | -
3-methyl-2-oxobutanoate hydroxymethyltransferase | 3-Methyl-2-oxobutanoate + H2O + 5,10-Methylenetetrahydrofolate -> 2-Dehydropantoate + 5,6,7,8-Tetrahydrofolate | cytosol | 2.1.2.11 | WP_025641590.1 or CUL_RS0110545 | -
2-dehydropantoate 2-reductase | 2-Dehydropantoate + H+ + NADPH -> NADP+ + (R)-Pantoate | cytosol | 1.1.1.169 | - | -
Pantothenate synthase | Beta-Alanine + ATP + (R)-Pantoate -> AMP + H+ + (R)-Pantothenate + Diphosphate | cytosol | 6.3.2.1 | - | -
Pantothenate kinase | ATP + (R)-Pantothenate -> D-4'-Phosphopantothenate + ADP + H+ | cytosol | 2.7.1.33 | udk or WP_025642445.1 | -
Phosphopantothenate-cysteine ligase | D-4'-Phosphopantothenate + CTP + L-Cysteine -> N-((R)-4-Phosphopantothenoyl)-L-cysteine + CMP + H+ + Diphosphate | cytosol | 6.3.2.5 | coaBC | -
Phosphopantothenoylcysteine decarboxylase | N-((R)-4-Phosphopantothenoyl)-L-cysteine + H+ -> CO2 + Pantetheine 4'-phosphate | cytosol | 4.1.1.36 | coaBC | -
Pantetheine-phosphate adenylyltransferase | ATP + H+ + Pantetheine 4'-phosphate -> Dephospho-CoA + Diphosphate | cytosol | 2.7.7.3 | coaD | -
Dephospho-CoA kinase | ATP + Dephospho-CoA -> ADP + CoA + H+ | cytosol | 2.7.1.24 | coaE or CUL_RS0101275 | -
NAD diphosphatase | H2O + NAD+ -> AMP + 2 H+ + NMN | cytosol | 3.6.1.9 | nudC or ligA | -
Nicotinamide-nucleotide adenylyltransferase | ATP + H+ + NMN -> NAD+ + Diphosphate | cytosol | 2.7.7.18 | nadD | -
NAD kinase | ATP + NAD+ -> ADP + H+ + NADP+ | cytosol | 2.7.1.23 | WP_081722883.1 | -
NAD synthase (nh3) | ATP + Deamino-NAD+ + Ammonium -> AMP + H+ + NAD+ + Diphosphate | cytosol | 6.3.1.5 | nadE or WP_025640840.1 | -
Nicotinamidase | H2O + Nicotinamide -> Nicotinate + Ammonium | cytosol | 3.5.1.19 | CUL_RS0101905 | -
Riboflavin kinase | ATP + Riboflavin -> ADP + FMN + H+ | cytosol | 2.7.1.26 | CUL_RS0108245 | -
FMN adenylyltransferase | ATP + FMN + H+ -> FAD + Diphosphate | cytosol | 2.7.7.2 | CUL_RS0108245 | -
FMN reductase | FMN + H+ + NADH -> Reduced FMN + NAD+ | cytosol | 1.5.1.42 | namA | -
Thiamine kinase | ATP + Thiamin -> ADP + H+ + Thiamin monophosphate | cytosol | 2.7.1.89 | - | -
Thiamine-phosphate kinase | ATP + Thiamin monophosphate -> ADP + Thiamine diphosphate | cytosol | 2.7.4.16 | - | -
4-Hydroxy-L-threonine kinase | 4-Hydroxy-L-threonine + ATP -> ADP + H+ + O-Phospho-4-hydroxy-L-threonine | cytosol | 2.7.1 | - | -
4-Hydroxy-L-threonine synthase | H2O + O-Phospho-4-hydroxy-L-threonine -> 4-Hydroxy-L-threonine + Phosphate | cytosol | 4.2.3.1 | thrC | -
Iron-sulfur cluster damage (peroxide, spontaneous) | 2 [4Fe-4S] iron-sulfur cluster + 2 H+ + Hydrogen peroxide -> 2 [3Fe-4S] damaged iron-sulfur cluster + 2 Fe3+ + 2 H2O | cytosol | - | none (spontaneous) | -
Iron-sulfur cluster repair | [3Fe-4S] damaged iron-sulfur cluster + Fe2+ -> [4Fe-4S] iron-sulfur cluster | cytosol | - | CUL_RS0102590 | -
Pyridoxine 5-phosphate phosphatase | H2O + Pyridoxine 5'-phosphate -> Phosphate + Pyridoxine | cytosol | 3.1.3.74 | CUL_RS0102255 | -
Pyridoxine kinase | ATP + Pyridoxine -> ADP + H+ + Pyridoxine 5'-phosphate | cytosol | 2.7.1.35 | - | -
Pyridoxal kinase | ATP + Pyridoxal -> ADP + H+ + Pyridoxal 5'-phosphate | cytosol | 2.7.1.35 | - | -
Pyridoxal 5-phosphate phosphatase | H2O + Pyridoxal 5'-phosphate -> Phosphate + Pyridoxal | cytosol | 3.1.3.74 | CUL_RS0102255 or CUL_RS0111765 | -